Organism: Pontibacter korlensis X14-1T, genome GCF_000973725.1 (Bacteroidota); 7 of 11 orthologous groups of one pathway present.

- Gdh, Glucose 1-dehydrogenase (COG1063; EC 1.1.1.47): PKOR_RS00265 (WP_071843090.1, 336 aa), PKOR_RS13145 (WP_046311328.1, 389 aa), PKOR_RS14060 (WP_046311543.1, 385 aa)
- Gld, Glucose 1-dehydrogenase (COG2303; EC 1.1.5.9): PKOR_RS01655 (WP_046308789.1, 559 aa), PKOR_RS02920 (WP_046309037.1, 571 aa), PKOR_RS03090 (WP_046309076.1, 579 aa), PKOR_RS22970 (WP_046313763.1, 571 aa)
- GntF, Gluconate kinase (COG1070; EC 2.7.1.12): PKOR_RS02905 (WP_046309032.1, 494 aa), PKOR_RS11550 (WP_046310896.1, 507 aa), PKOR_RS23010 (WP_046313774.1, 442 aa)
- Gad, Gluconate dehydratase (COG4948; EC 4.2.1.39): PKOR_RS10760 (WP_046310687.1, 329 aa), PKOR_RS17725 (WP_046312458.1, 357 aa), PKOR_RS21000 (WP_046313290.1, 337 aa)
- CutA, Glyceraldehyde dehydrogenase large chain (COG1529; EC 1.2.99.8): PKOR_RS15295 (WP_200897375.1, 739 aa), PKOR_RS15315 (WP_046311869.1, 714 aa)
- CutB, Glyceraldehyde dehydrogenase medium chain (COG1319; EC 1.2.99.8): PKOR_RS15290 (WP_046311862.1, 331 aa)
- CutC, Glyceraldehyde dehydrogenase small chain (COG2080; EC 1.2.99.8): PKOR_RS15285 (WP_046311860.1, 166 aa), PKOR_RS15310 (WP_046311867.1, 154 aa)
Not found in this genome: Gnl (COG3386), GntK (COG3265), GckA (COG2379), GarK (COG1929)

Pathway or system: Non-phosphorylated Entner-Doudoroff pathway.
